Organism: Lonicera japonica
Source: MapMan bin assignment (PLAZA 5.0)

Protein complex (13):
Lj1A1082T64, Lj1A796T38, Lj2A257T61, Lj2A936G15, Lj2C257T7, Lj3A1041T82, Lj4A114T78, Lj5A107G96, Lj5A504G36, Lj5A85T110, Lj5A98T57, Lj6A672G26, Lju41C9T1

Protein (2):
Lj1C190G12 Lj2A1030G59

Factor (11):
Lj2A1168T22, Lj2A250T15, Lj4A916T19, Lj5A749T42, Lj5A765T48, Lj6P606T23, Lj7A689T79, Lj7C710T6, Lj8A287T26, Lj9A530T23, Lju41C26G6

MapMan bin: Multi-process regulation > SnRK1-kinase regulatory system
Identifier: 27.3
Parent bin: Multi-process regulation
Child terms with annotated genes: Multi-process regulation > SnRK1-kinase regulatory system > SnRK1 protein kinase complex (13); Multi-process regulation > SnRK1-kinase regulatory system > SnRK1-activating protein kinase (GRIK) (2); Multi-process regulation > SnRK1-kinase regulatory system > SnRK1-interacting factor (FLZ) (11)
